EMBL GEMs Actinomadura mexicana DSM 44485: Valine, leucine, and isoleucine metabolism
Organism: Actinomadura mexicana DSM 44485
19 reactions and 19 genes.
The model file names no subsystems; reactions are grouped by the subsystem or pathway that their identifiers have in BiGG, VMH, KEGG or MetaCyc, so a group may be only a fragment of its pathway.

1. 3-hydroxyisobutyryl-CoA hydrolase (3HBCOAHL), EC 3.1.2.4
   H2O + (S)-3-Hydroxyisobutyryl-CoA -> CoA + H+ + 3-Hydroxy-2-methylpropanoate  (cytosol)

2. 3-hydroxyisobutyrate dehydrogenase (HIBDkt), EC 1.1.1.35
   NAD+ + 3-Hydroxy-2-methylpropanoate -> H+ + NADH + (S)-Methylmalonate semialdehyde  (cytosol)
   Genes: WP_089311914.1

3. Acetolactate synthase (ACLS), EC 2.2.1.6
   H+ + 2 Pyruvate -> (S)-2-Acetolactate + CO2  (cytosol)
   Genes: (WP_089312972.1 and WP_089312973.1) or (WP_089312972.1 and WP_089316109.1)

4. Acyl CoA dehydrogenase  isobutyryl CoA (ACOADH2), EC 1.3.99.2
   O2 + 2 Isobutyryl-CoA -> 2 H2O + 2 2-Methylprop-2-enoyl-CoA  (cytosol)
   Genes: WP_089309886.1 or WP_089314571.1

5. Dihydroxy-acid dehydratase (2,3-dihydroxy-3-methylbutanoate) (DHAD1), EC 4.2.1.9
   (R)-2,3-Dihydroxy-3-methylbutanoate -> 3-Methyl-2-oxobutanoate + H2O  (cytosol)
   Genes: WP_089309615.1

6. 2-isopropylmalate synthase (IPPS), EC 2.3.3.13
   3-Methyl-2-oxobutanoate + Acetyl-CoA + H2O -> 3-Carboxy-3-hydroxy-4-methylpentanoate + CoA + H+  (cytosol)
   Genes: WP_089312681.1 or WP_089312960.1

7. 2-isopropylmalate hydratase (IPPMIb), EC 4.2.1.33
   2-Isopropylmaleate + H2O <-> 3-Carboxy-3-hydroxy-4-methylpentanoate  (cytosol)
   Genes: WP_089312925.1 and WP_089312926.1

8. Valine dehydrogenase (VALDHr), EC 1.4.1.23, 1.4.1.9
   H2O + NAD+ + L-Valine <-> 3-Methyl-2-oxobutanoate + H+ + NADH + Ammonium  (cytosol)
   Genes: WP_089315143.1

9. Valine transaminase (VALTA), EC 2.6.1.6
   2-Oxoglutarate + L-Valine <-> 3-Methyl-2-oxobutanoate + L-Glutamate  (cytosol)
   Genes: WP_089312134.1 or WP_089312963.1

10. Isoleucine transaminase (ILETA), EC 2.6.1.42
   2-Oxoglutarate + L-Isoleucine <-> (S)-3-Methyl-2-oxopentanoate + L-Glutamate  (cytosol)
   Genes: WP_089312134.1 or WP_089312963.1

11. Leucine transaminase (LEUTA), EC 2.6.1.67
   2-Oxoglutarate + L-Leucine <-> 4-Methyl-2-oxopentanoate + L-Glutamate  (cytosol)
   Genes: WP_089312134.1 or WP_089312963.1

12. L leucine dehydrogenase (LLEUDr), EC 1.4.1.9
   H2O + L-Leucine + NAD+ <-> 4-Methyl-2-oxopentanoate + H+ + NADH + Ammonium  (cytosol)
   Genes: WP_089315143.1

13. 3-isopropylmalate dehydrogenase (IPMD), EC 1.1.1.85
   3-Carboxy-2-hydroxy-4-methylpentanoate + NAD+ -> 3-Carboxy-4-methyl-2-oxopentanoate + H+ + NADH  (cytosol)
   Genes: WP_089312964.1

14. 2-Oxo-4-methyl-3-carboxypentanoate decarboxylation (OMCDC), EC 1.1.1.85
   3-Carboxy-4-methyl-2-oxopentanoate + H+ -> 4-Methyl-2-oxopentanoate + CO2  (cytosol)
   Genes: none (spontaneous)

15. 3-isopropylmalate dehydratase (IPPMIa), EC 4.2.1.33
   3-Carboxy-2-hydroxy-4-methylpentanoate <-> 2-Isopropylmaleate + H2O  (cytosol)
   Genes: WP_089312925.1 and WP_089312926.1

16. L-threonine deaminase (THRD_L), EC 4.3.1.19
   L-Threonine -> 2-Oxobutanoate + Ammonium  (cytosol)
   Genes: WP_089310518.1 or WP_089311389.1 or WP_089315510.1

17. 2-aceto-2-hydroxybutanoate synthase (ACHBS), EC 2.2.1.6
   2-Oxobutanoate + H+ + Pyruvate -> (S)-2-Aceto-2-hydroxybutanoate + CO2  (cytosol)

18. Ketol-acid reductoisomerase (2-Acetolactate) (KARA2), EC 1.1.1.86
   (S)-2-Aceto-2-hydroxybutanoate + H+ + NADPH <-> (R)-2,3-Dihydroxy-3-methylpentanoate + NADP+  (cytosol)
   Genes: WP_089312971.1

19. Dihydroxy-acid dehydratase (2,3-dihydroxy-3-methylpentanoate) (DHAD2), EC 4.2.1.9
   (R)-2,3-Dihydroxy-3-methylpentanoate -> (S)-3-Methyl-2-oxopentanoate + H2O  (cytosol)
   Genes: WP_089309615.1

Genes: WP_089312972.1, WP_089312973.1, WP_089316109.1, WP_089309886.1, WP_089314571.1, WP_089309615.1, WP_089311914.1, WP_089312134.1, WP_089312963.1, WP_089312964.1, WP_089312925.1, WP_089312926.1, WP_089312681.1, WP_089312960.1, WP_089312971.1, WP_089315143.1, WP_089310518.1, WP_089311389.1, WP_089315510.1